One subsystem of Corynebacterium-Pseudopelargi (paromita98/RECONSTRUCTION-OF-GENOME-SCALE-METABOLIC-MODEL), a genome-scale metabolic model of Corynebacterium pseudopelargi: 6 reactions and 1 gene.

1. Dodecanoyl-[acyl-carrier-protein] hydrolase, EC 3.1.2.21
   H2O + Dodecanoyl-ACP → H+ + ACP + ddca  (cytosol)
   Genes: NZ_CP033898_1_121171_118997

2. fatty-acyl-ACP hydrolase, EC 3.1.2.14
   H2O + Decanoyl-ACP → H+ + ACP + Decanoate  (cytosol)

3. fatty-acyl-ACP hydrolase, EC 3.1.2.14
   H2O + Myristoyl-ACP → H+ + ACP + Myristic acid  (cytosol)

4. fatty-acyl-ACP hydrolase, EC 3.1.2.14
   H2O + Octanoyl-ACP → H+ + ACP + octanoate  (cytosol)

5. fatty-acyl-ACP hydrolase, EC 3.1.2.14
   H2O + Octadecanoyl-ACP → H+ + ACP + ocdca  (cytosol)

6. RXN-9548, EC 3.1.2.14
   H2O + Stearoyl-[acyl-carrier protein] → H+ + ACP + ocdca  (cytosol)

Subsystem: palmitoleate biosynthesis II (plants and bacteria)